D-Arginine and D-ornithine metabolism in unclassified Lachnospiraceae (metagenomic species pangenome msp_0550)
Subsystem of Gut microbiome atlas model msp_0550, a genome-scale metabolic model of unclassified Lachnospiraceae (metagenomic species pangenome msp_0550). It holds 3 reactions.
The model file names no subsystems; reactions are grouped by the subsystem or pathway that their identifiers have in BiGG, VMH, KEGG or MetaCyc, so a group may be only a fragment of its pathway.

1. D-threo-2,4-diaminopentanoate:NADP+ oxidoreductase(phosphorylating), EC 1.2.1.12, 1.4.1.12
   H2O + NADP + 2,4-Diaminopentanoate ⇌ NADPH + NH3 + H+ + 2-Amino-4-oxopentanoate  (cytosol)

2. D-Ornithine:2-oxoglutarate aminotransferase, EC 2.6.1.21
   D-Ornithine + 2-Oxo acid ⇌ H+ + 2-Oxo-5-aminovalerate + D-Amino acid  (cytosol)

3. D-Arginine:2-oxoglutarate aminotransferase, EC 2.6.1.21
   D-Arginine + 2-Oxo acid ⇌ H+ + 2-Oxo-5-guanidinopentanoate + D-Amino acid  (cytosol)